Hexose metabolism in Mystacornis crossleyi

Class: Carbohydrate metabolism. Proteins placed by automatic annotation (unreviewed entries).

Member: hexokinase (EC 2.7.1.1); glucokinase (EC 2.7.1.2). Genes: Hk1 (MYSCRO_R07523, A0A7L2SDW4)
  D-glucose + ATP = D-glucose 6-phosphate + ADP + H(+) [RHEA:17825]
  a D-hexose + ATP = a D-hexose 6-phosphate + ADP + H(+) [RHEA:22740]
